Proline degradation in Mycobacterium marinum M

Genome GCF_000018345.1 (Actinomycetota); 2 of 2 orthologous groups present.

- AdhE, Succinate-semialdehyde dehydrogenase (COG1012; EC 1.2.1.16): MMAR_RS01770 (WP_012392341.1, 494 aa), MMAR_RS02330 (WP_012392444.1, 488 aa), MMAR_RS02420 (WP_012392460.1, 458 aa), MMAR_RS03850 (WP_012392725.1, 507 aa), MMAR_RS05335 (WP_012392972.1, 506 aa), MMAR_RS06145 (WP_012393117.1, 504 aa), MMAR_RS07955 (WP_012393441.1, 515 aa), MMAR_RS12835 (WP_012394298.1, 518 aa), MMAR_RS13030 (WP_012394333.1, 481 aa), MMAR_RS14320 (WP_012394575.1, 507 aa), MMAR_RS15520 (WP_012394793.1, 538 aa), MMAR_RS17725 (WP_012395184.1, 496 aa), MMAR_RS19815 (WP_012395557.1, 496 aa), MMAR_RS20575 (WP_012395691.1, 889 aa), MMAR_RS21265 (WP_012395815.1, 488 aa), MMAR_RS21300 (WP_012395822.1, 543 aa), MMAR_RS21630 (WP_036451074.1, 482 aa), MMAR_RS23630 (WP_181013051.1, 524 aa), MMAR_RS24645 (WP_012396442.1, 507 aa), MMAR_RS24725 (WP_012396458.1, 489 aa)
  (1) succinate semialdehyde + NADP(+) + H2O = succinate + NADPH + 2 H(+). (2) succinate semialdehyde + NAD(+) + H2O = succinate + NADH + 2 H(+)
- PutA, Proline dehydrogenase (COG0506; EC 1.5.5.2): MMAR_RS21295 (WP_012395821.1, 319 aa)
  L-proline + a quinone = (S)-1-pyrroline-5-carboxylate + a quinol + H(+)
